quercetin glycoside biosynthesis (Arabidopsis)

Organism: Zea mays NC358
Source: MaizeGDB_E2P2_NC358 E2P2 pathway table (computationally predicted pathway/genome database)

Identifier: PWY-5321
Pathway class: Flavonol Biosynthesis
Linked pathways: quercetin -> flavonol biosynthesis
Evidence in the reference record: experimental
References: PMID 17314094, 16794327, 12900416, 14697269, 16214386, 11960739, 16395586, 8528278, 9112784, 16939316, 10514319, 16097445, 16176136

Summary (from the reference record of this pathway):
General background: Flavonols such as quercetin and its glycosidic derivatives (this pathway) and kaempferol/kaempferol glycoside (compare kaempferol glycoside biosynthesis (Arabidopsis)) are the major flavonoids found in Arabidopsis thaliana [PMID 10514319] [PMID 16939316]. Metabolic mutants of Arabidopsis were found to express a different profile of flavonols emphasizing the value of metabolic profiling for the exploration of the underlying pathways. The occurrence of the two main flavonols kaempferol and quercetin is predominant in different tissues. Quercetin appears to be the main flavonoid in seeds and kaempferol is more prominent in flowers of Arabidopsis [PMID 9112784] [PMID 8528278]. Beside the glycosylated monomeric flavonols, dimers and oligomers of flavonols have been identified in Arabidopsis which again accumulate in a spatially and temporally controlled manner that is dependent of seed development and maturation of seeds [PMID 16395586]. The biological function of flavonoids including flavonols such as UV-protection, defense and resistance against biological and non-biological agents and interacting with plant hormones [PMID 11960739] has been investigated in depth. However, flavonols also have a significant impact on human health as that they are an important component of the daily diet. Flavonols are involved in the prevention of cancer and cardiovascular diseases that have attracted researchers to reveal the causal molecular principles [PMID 16176136] [PMID 16097445]. About the pathway: Glycosylation is one of the most widespread modifications of plant secondary metabolites that can alter properties and functions of the modified compound. 120 putative UDP-glucose: glycosyltransferases alone have been predicted from the genome of Arabidopsis but for only a few their molecular function has been verified experimentally [PMID 16214386]. The metabolic steps that generate glycosides of quercetin are catalyzed by enzymes that express broader substrate specificity and usually accept kaempferol and/or isorhamnetin to a comparable degree. In general, flavonols are preferred over flavones and flavanones [PMID 14697269] [PMID 12900416] matching the flavonoid composition found in Arabidopsis. The glycosyltransferases acting in Arabidopsis thaliana have been demonstrated to preferentially transport sugars to the 3-OH and 7-OH position of the C and the A-ring of the flavonol, respectively. The enzymes catalyzing the 3-O and 7-O-glucosylation have been purified from Arabidopsis [PMID 16794327] [PMID 14697269]. Quercetin and kaempferol-3-rhamnoside [PMID 12900416] as well as their 7-O-rhamnosylated derivatives [PMID 17314094] are the most abundant flavonols reported and the corresponding enzymes have been purified and characterized via functional genomic approaches just recently. The quercetin biosynthesis as displayed reflects the currently known enzymatic steps and the results of metabolic profiling [PMID 16939316] [PMID 16395586] but some of the enzymes catalyzing the formation of e.g. quercetin-3,5-diglucoside remain to be characterized.

Steps:
1. quercetin + UDP-α-D-glucose => quercetin 7-O-glucoside + UDP + H+ (EC 2.4.1.237; RXN-8264)
   no enzyme is linked to this step in the database
2. quercetin + UDP-α-D-glucose => UDP + quercetin-3-O-β-D-glucoside + H+ (EC 2.4.1.91; RXN1F-462)
   enzyme: flavonol 3-O-glucosyltransferase, encoded by Zm00037ab057960, Zm00037ab058000, Zm00037ab068580, Zm00037ab071230, Zm00037ab077140, Zm00037ab098220, Zm00037ab098820, Zm00037ab098830, Zm00037ab108480, Zm00037ab187090, Zm00037ab201320, Zm00037ab216880, Zm00037ab248670, Zm00037ab251000, Zm00037ab389690, Zm00037ab389700, Zm00037ab389710, Zm00037ab389750, Zm00037ab437040
3. quercetin-3-O-β-D-glucoside + UDP-α-D-glucose => quercetin-3-gentiobioside + UDP (EC 2.4.1; RXN-13797)
   no enzyme is linked to this step in the database
4. quercetin-3-gentiobioside + UDP-β-L-rhamnose => quercetin 3-O-gentiobioside-7-O-rhamnoside + UDP + H+ (EC 2.4.1; RXN-14012)
   no enzyme is linked to this step in the database
5. quercetin-3-O-β-D-glucoside + UDP-α-D-glucose => quercetin 3-O-sophoroside + UDP (EC 2.4.1.239; RXN-14000)
   no enzyme is linked to this step in the database
   follows step 2
6. quercetin 3-O-sophoroside + UDP-β-L-rhamnose => quercetin 3-O-rhamnosyl(1->2)glucoside-7-O-rhamnoside + UDP + H+ (EC 2.4.1; RXN-14011)
   no enzyme is linked to this step in the database
7. quercetin-3-O-β-D-glucoside + UDP-β-L-rhamnose => quercetin-3-O-glucoside-7-O-rhamnoside + UDP (EC 2.4.1; RXNQT-4161)
   no enzyme is linked to this step in the database
   follows step 2
8. quercetin + UDP-β-L-rhamnose => H+ + quercetin 3-O-rhamnoside + UDP (EC 2.4.1; RXN-8267)
   no enzyme is linked to this step in the database
   follows step 1
9. quercetin 3-O-rhamnoside + UDP-β-L-rhamnose => quercetin-3-rhamnoside-7-rhamnoside + UDP + H+ (EC 2.4.1; RXNQT-4162)
   no enzyme is linked to this step in the database
10. UDP-α-D-glucose + quercetin-3-O-β-D-glucoside => quercetin 3,7-O-diglucoside + UDP (EC 2.4.1; RXN-8271)
   no enzyme is linked to this step in the database
   follows step 2
11. UDP-α-D-glucose + quercetin 3-O-rhamnoside => quercetin 3-O-rhamnoside-7-O-glucoside + UDP (EC 2.4.1; RXN-8268)
   no enzyme is linked to this step in the database
   follows step 8
12. UDP-α-D-glucose + quercetin-3-O-β-D-glucoside => quercetin 3,5-O-diglucoside + UDP (EC 2.4.1; RXN-8265)
   no enzyme is linked to this step in the database
   follows step 2

Genes (19): Zm00037ab057960, Zm00037ab058000, Zm00037ab068580, Zm00037ab071230, Zm00037ab077140, Zm00037ab098220, Zm00037ab098820, Zm00037ab098830, Zm00037ab108480, Zm00037ab187090, Zm00037ab201320, Zm00037ab216880, Zm00037ab248670, Zm00037ab251000, Zm00037ab389690, Zm00037ab389700, Zm00037ab389710, Zm00037ab389750, Zm00037ab437040
